Phosphatidylglycerol biosynthesis in Neisseria animaloris

Class: Phospholipid metabolism. Proteins placed by automatic annotation (unreviewed entries).

Sub-pathway: phosphatidylglycerol from CDP-diacylglycerol
Step 2 of 2: phosphatidylglycerophosphatase (EC 3.1.3.27). Genes: pgpA (NCTC12227_01480, A0A3S4YI56)
  a 1,2-diacyl-sn-glycero-3-phospho-(1'-sn-glycero-3'-phosphate) + H2O = a 1,2-diacyl-sn-glycero-3-phospho-(1'-sn-glycerol) + phosphate [RHEA:33751]
